Organism: Rattus norvegicus

Inferred computationally, by protein orthology, from the curated human pathway; names of forms and residue numbers follow that pathway's proteins.

Steps:

(1) GRB2-1:SOS1 binds p-Y-SHC
Inputs: GRB2-1:SOS1 + p-Y-SHC
Outputs: GRB2-1:SOS1:p-Y-SHC
Location: cytosol
Where:
  GRB2-1:SOS1 = complex of GRB2-1, SOS1
  p-Y-SHC = any of phospho-Shc1(1-583) {O4'-phospho-L-tyrosine}, phospho-Shc2, phospho-Shc3
  phospho-Shc2: with O4'-phospho-L-tyrosine
  phospho-Shc3: with O4'-phospho-L-tyrosine
  GRB2-1:SOS1:p-Y-SHC = complex of GRB2-1:SOS1, p-Y-SHC
References, PMID: 8810325
Follows, from another pathway: GRB2-1 binds SOS1

Members (sub-pathways included) (13): Grb2, Hras, Kras, Mapk11, Mapk14, Mapkapk2, Mapkapk3, Nras, Ralgds, Shc1, Shc2, Shc3, Sos1

Pathway: Signalling to RAS
Reactome R-RNO-167044; GO: Ras protein signal transduction (GO:0007265)

Parent pathway: Signalling to ERKs
Contains the pathways:
- p38MAPK events

References, PMID: 11520933